Cell wall organisation > lignin > monolignol biosynthesis > Cyt-P450 hydroxylase electron supply > NADPH:cytochrome P450 reductase (CPR)
Arabidopsis thaliana, MapMan bin assignment (PLAZA 5.0)

Identifier: 21.6.1.10.1
Parent bin: Cell wall organisation > lignin > monolignol biosynthesis > Cyt-P450 hydroxylase electron supply

Genes assigned to this bin (2):
- ATR1 (P450 reductase 1)
- ATR2 (P450 reductase 2)
